Organism: Pseudidiomarina sediminum. Proteins placed by automatic annotation (unreviewed entries).

Member: 6-carboxytetrahydropterin synthase (EC 4.1.2.50). Genes: CWI80_00670 (A0A432Z7N2)
  7,8-dihydroneopterin 3'-triphosphate + H2O = 6-carboxy-5,6,7,8-tetrahydropterin + triphosphate + acetaldehyde + 2 H(+) [RHEA:27966]
Member: 7-carboxy-7-deazaguanine synthase (EC 4.3.99.3). Genes: queE (CWI80_11970, A0A432YZK3)
  6-carboxy-5,6,7,8-tetrahydropterin + H(+) = 7-carboxy-7-carbaguanine + NH4(+) [RHEA:27974]
Member: 7-cyano-7-deazaguanine synthase (EC 6.3.4.20). Genes: queC (CWI80_11975, A0A432YZM5)
  7-carboxy-7-carbaguanine + NH4(+) + 2 ATP = 7-cyano-7-carbaguanine + 2 AMP + 2 diphosphate + 2 H(+) [RHEA:27982]

Pathway: 7-cyano-7-deazaguanine biosynthesis (purine metabolism) in Pseudidiomarina sediminum.
